Organism: Sorghum bicolor
Source: MapMan bin assignment (PLAZA 5.0)

Genes assigned to this bin (2):
- LOC110436637 (protein IDA-LIKE 2-like)
- LOC8064238 (protein IDA-LIKE 2)

MapMan bin: Phytohormone action > signalling peptides > NCRP (non-cysteine-rich-peptide) category > IDL-peptide activity > IDA/IDL-precursor polypeptide
Identifier: 11.10.1.5.1
Parent bin: Phytohormone action > signalling peptides > NCRP (non-cysteine-rich-peptide) category > IDL-peptide activity
